AGORA2 Cutibacterium acnes HL037PA2: Tyrosine metabolism
Organism: Cutibacterium acnes HL037PA2
4 reactions and 6 genes.

reaction | equation | compartment | EC | gene rule | PMID
L_AROND: Arogenate dehydrogenase (NAD+) | L-Arogenate + Nicotinamide adenine dinucleotide <-> Carbon dioxide + Nicotinamide adenine dinucleotide - reduced + L-tyrosine | cytosol | 1.3.1.43 | 765123.3.249_22.peg | -
L_ARONR: Arogenate dehydrogenase (NADP+) | L-Arogenate + Nicotinamide adenine dinucleotide phosphate <-> Carbon dioxide + Nicotinamide adenine dinucleotide phosphate - reduced + L-tyrosine | cytosol | 1.3.1.78 | HMPREF9621_RS01185 | -
TYRTA: Tyrosine Transaminase | 2-Oxoglutarate + L-tyrosine <-> 3-(4-hydroxyphenyl)pyruvate + L-glutamate | cytosol | 2.6.1.1, 2.6.1.5, 2.6.1.57, 2.6.1.9 | 765123.3.2552_17.peg or 765123.3.2553_17.peg or 765123.3.309_20.peg | -
34HPPOR: 4-Hydroxyphenylpyruvate:Oxygen Oxidoreductase | 3-(4-hydroxyphenyl)pyruvate + O2 -> Carbon dioxide + homogentisate | cytosol | 1.13.11.27 | HMPREF9621_RS10005 | -

Genes: HMPREF9621_RS10005, 765123.3.249_22.peg, HMPREF9621_RS01185, 765123.3.2552_17.peg, 765123.3.2553_17.peg, 765123.3.309_20.peg